A KEGG organism pathway
Organism: Sporomusa silvacetica (Prokaryotes > Bacteria > other Bacillota > Sporomusa)
The steps and any description are KEGG's general ones. This genome's genes are matched to them by orthology.
Only part of this genome's gene assignments is listed here.

[Reactions]
5-Oxoproline => L-Glutamate. ATP + 5-Oxoproline + 2 H2O <=> ADP + Orthophosphate + L-Glutamate (R00251, EC 3.5.2.9). Catalysed by 5-oxoprolinase (ATP-hydrolysing) subunit A: pxpA_1 (SPSIL_049260), pxpA_2 (SPSIL_053900), pxpA_3 (SPSIL_057150).
Cys-Gly => Glycine + L-Cysteine. Cys-Gly + H2O <=> L-Cysteine + Glycine (R00899, EC 3.4.11.1). Catalysed by leucyl aminopeptidase: pepA (SPSIL_024210).
R-S-Cysteinylglycine => S-Substituted L-cysteine + Glycine. R-S-Cysteinylglycine + H2O <=> S-Substituted L-cysteine + Glycine (R04951, EC 3.4.11.1). Catalysed by leucyl aminopeptidase: pepA.
L-Ornithine => Putrescine. L-Ornithine <=> Putrescine + CO2 (R00670, EC 4.1.1.17). Catalysed by ornithine decarboxylase: ldc (SPSIL_001390).
Putrescine => Spermidine. S-Adenosylmethioninamine + Putrescine <=> 5'-Methylthioadenosine + Spermidine (R01920, EC 2.5.1.16). Catalysed by spermidine synthase: speE (SPSIL_016060).
Cadaverine => Aminopropylcadaverine. S-Adenosylmethioninamine + Cadaverine <=> 5'-Methylthioadenosine + Aminopropylcadaverine (R08359, EC 2.5.1.16). Catalysed by spermidine synthase: speE.

Name of this pathway: Glutathione metabolism - Sporomusa silvacetica
KEGG pathway ssid00480
Class: Metabolism > Metabolism of other amino acids
